Glycerol degradation via glycerol kinase pathway in Pseudomonas abietaniphila

Class: Polyol metabolism. Proteins placed by automatic annotation (unreviewed entries).

Sub-pathway: sn-glycerol 3-phosphate from glycerol
Step 1 of 1: glycerol kinase (EC 2.7.1.30). Genes: glpK (SAMN05216605_106321, A0A1G8CRA0)
  glycerol + ATP = sn-glycerol 3-phosphate + ADP + H(+) [RHEA:21644]
